# Lipid metabolism > glycerolipid biosynthesis > phosphatidylserine

Organism: Setaria italica
Source: MapMan bin assignment (PLAZA 5.0)

Lipid metabolism > glycerolipid biosynthesis > phosphatidylserine > base-exchange pathway (2):
- Seita.3G154100
- Seita.5G079600

Identifier: 5.2.6
Parent bin: Lipid metabolism > glycerolipid biosynthesis
Child terms with annotated genes: Lipid metabolism > glycerolipid biosynthesis > phosphatidylserine > base-exchange pathway (2)
